Organism: Hordeum vulgare subsp. vulgare
Source: BarleyCyc enzyme list, placed on PMN pathways by enzyme name (computationally predicted pathway/genome database)

Steps:
1. a CDP-diacylglycerol + sn-glycerol 3-phosphate => CMP + a phosphatidylglycerophosphate + H+ (EC 2.7.8.5)
   enzyme: phosphatidylglycerophosphate synthase, encoded by HORVU.MOREX.r3.3HG0294530
2. a phosphatidylglycerophosphate + H2O => a phosphatidylglycerol + phosphate (EC 3.1.3.27)
   enzyme: phosphatidylglycerophosphatase, encoded by HORVU.MOREX.r3.3HG0294840
3. a CDP-diacylglycerol + a phosphatidylglycerol => a cardiolipin + CMP + H+ (EC 2.7.8.41)
   enzyme: cardiolipin synthase, encoded by HORVU.MOREX.r3.4HG0386020

Genes (3): HORVU.MOREX.r3.3HG0294530, HORVU.MOREX.r3.3HG0294840, HORVU.MOREX.r3.4HG0386020

This is the pathway cardiolipin biosynthesis II

Identifier: PWY-5269
Pathway class: Cardiolipin Biosynthesis
Linked pathways: a CDP-diacylglycerol -> CDP-diacylglycerol biosynthesis I
Evidence in the reference record: computational

Summary (from the reference record of this pathway):
a cardiolipin is an anionic membrane phospholipid. Along with phosphatidylglycerol, the anionic lipids are important for the biogenesis and function of membranes. Cardiolipin is present in the plasma membrane of bacteria and in the mitochondrial membrane in eukaryotes. A main difference exists between bacterial and eukaryotic cardiolipin biosynthesis; In bacteria cardiolipin is formed by the condensation of two molecules of a phosphatidylglycerol, while in eukaryotes it is formed from one molecule of a CDP-diacylglycerol and one molecule of a phosphatidylglycerol. In all eukaryotes, cardiolipin biosynthesis occurs in the inner mitochondrial membrane [PMID 15811335]. In mung bean mitochondria, the phosphatidylglycerolphosphate phosphatase activity is much higher than the phosphatidylglycerolphosphate synthase activity, resulting in a quick turn over of phosphatidylglycerolphosphate to phosphatidylglycerol [PMID 12232283]. In fact, phosphatidylglycerolphosphate is not detected in mitochondrial membranes of mung beans. It is noteworthy that, in addition to being synthesized in mitochondria, phosphatidylglycerol may also be imported from the endoplasmic reticulum to serve as the cardiolipin precursor [PMID 12609031]. The reaction catalyzed by phosphatidylglycerolphosphate synthase is the rate-limiting step of cardiolipin biosynthesis.
